# Taf2
Organism: Mus musculus (translated from human by orthology)
Identifier: B9EJX5

Regulation collected from pathway and interaction resources:
Nr1i2 (Nuclear receptor subfamily 1 group I member 2) induces transcription of Taf2 [HTRI, HTRIdb, DoRothEA confidence D; PMID 19129222]
Binding partners, no direction known: Taf6 [HINT, HPRD; PMID 27007846, 30442764, 33795473, 33958484, 36201575, 38127763, 14580349]; Taf8 [HINT, HPRD; PMID 27007846, 30442764, 33795473, 33958484, 33961781, 36201575, 38127763, 14580349]